IMP biosynthesis via de novo pathway in candidate division MSBL1 archaeon SCGC-AAA259J03

Class: Purine metabolism. Proteins placed by automatic annotation (unreviewed entries).

Sub-pathway: N(1)-(5-phospho-D-ribosyl)glycinamide from 5-phospho-alpha-D-ribose 1-diphosphate
Step 1 of 2: amidophosphoribosyltransferase (EC 2.4.2.14). Genes: AKJ39_01990 (A0A656YWD6)
  5-phospho-beta-D-ribosylamine + L-glutamate + diphosphate = 5-phospho-alpha-D-ribose 1-diphosphate + L-glutamine + H2O [RHEA:14905]
